Tenacibaculum maritimum TCFB 0813
=================================

Carbohydrate-active enzymes of this genome, by CAZy family (locus or protein name [GenBank protein]).
Taxonomy ID: 107401
Lineage: cellular organisms; Bacteria; Pseudomonadati; FCB group; Bacteroidota/Chlorobiota group; Bacteroidota; Flavobacteriia; Flavobacteriales; Flavobacteriaceae; Tenacibaculum
Glycoside Hydrolases (GH) in 17 proteins; GlycosylTransferases (GT) in 30 proteins; Polysaccharide Lyases (PL) in 1 proteins; Carbohydrate Esterases (CE) in 2 proteins; Carbohydrate-Binding Modules (CBM) in 9 proteins

GH3
  R8G63_03510 [XKX00602.1]
GH5
  R8G63_00425 [XKX00015.1]
GH18+CBM5+CBM73+GH18
  R8G63_01940 [XKX00296.1]
GH23
  R8G63_13445 [XKW99634.1]
  R8G63_13445 [XKW99634.1]
GH23+CBM50+CBM50
  R8G63_08000 [XKW98603.1]
  R8G63_08000 [XKW98603.1]
GH33+GH33
  R8G63_11235 [XKW99221.1]
  R8G63_11235 [XKW99221.1]
GH73+CBM50
  R8G63_05620 [XKX01010.1]
GH99
  R8G63_02605 [XKX00427.1]
GH104
  R8G63_14845 [XKW99888.1]
  R8G63_14795 [XKW99878.1]
  R8G63_14715 [XKW99862.1]
  R8G63_14715 [XKW99862.1]
  R8G63_14735 [XKW99866.1]
  R8G63_14735 [XKW99866.1]
GH113
  R8G63_10250 [XKW99032.1]
  R8G63_10250 [XKW99032.1]
GH114
  R8G63_13350 [XKW99618.1]
  R8G63_03530 [XKX00606.1]
  R8G63_03530 [XKX00606.1]
GH166
  R8G63_06680 (fragment) [XKX01206.1]
GH171
  R8G63_01020 [XKX00124.1]
  R8G63_01020 [XKX00124.1]
GT2
  R8G63_05020 [XKX00892.1]
  R8G63_09205 [XKW98830.1]
  R8G63_09885 [XKW98961.1]
  R8G63_00140 [XKX01441.1]
  R8G63_10220 [XKW99026.1]
  R8G63_10225 [XKW99027.1]
  R8G63_00440 [XKX00018.1]
  R8G63_13320 [XKW99612.1]
  R8G63_01925 [XKX00293.1]
  R8G63_01925 [XKX00293.1]
GT2+GT2
  R8G63_01555 [XKX00222.1]
GT4
  R8G63_01620 (BshA) [XKX00235.1]
  R8G63_12650 [XKW99489.1]
  R8G63_06670 (PelF) [XKX01204.1]
  R8G63_03450 [XKX00590.1]
  R8G63_03455 [XKX00591.1]
  R8G63_10055 [XKW98993.1]
  R8G63_09225 (fragment) [XKW98834.1]
  R8G63_05015 [XKX00891.1]
  R8G63_09215 [XKW98832.1]
GT5
  R8G63_07820 (fragment) [XKW98568.1]
GT19
  R8G63_11745 (LpxB) [XKW99320.1]
GT28
  R8G63_06595 (MurG) [XKX01190.1]
GT30
  R8G63_07670 [XKW98538.1]
GT51
  R8G63_07980 [XKW98599.1]
  R8G63_00545 (PbpC) [XKX00035.1]
GT119
  R8G63_06600 [XKX01191.1]
  R8G63_06345 (RodA) [XKX01150.1]
GTnc
  R8G63_05510 [XKX00990.1]
  R8G63_00420 [XKX00014.1]
  R8G63_01050 [XKX00129.1]
PL8
  R8G63_13995 [XKW99732.1]
  R8G63_13995 [XKW99732.1]
CE11
  R8G63_01805 [XKX00271.1]
CE14
  R8G63_13800 (Bshb1) [XKW99694.1]
CBM5
  R8G63_00630 [XKX00052.1]
  R8G63_00630 [XKX00052.1]
CBM32+CBM32
  R8G63_08435 [XKW98686.1]
  R8G63_08435 [XKW98686.1]
CBM50
  R8G63_14535 [XKW99831.1]
  R8G63_09770 (LysM) [XKW98938.1]
CBM50+CBM50
  R8G63_01945 [XKX00297.1]